Organism: Pseudomonas caspiana. Proteins placed by automatic annotation (unreviewed entries).

Other members. Genes: mdoD (AUC60_15770, A0A1Y3P282), opgG (AUC60_09020, A0A1Y3P6N0), opgH (AUC60_09025, A0A1Y3P9Y1)

Pathway: osmoregulated periplasmic glucan (OPG) biosynthesis (glycan metabolism) in Pseudomonas caspiana.
